XMP biosynthesis via de novo pathway in Tessaracoccus defluvii

Class: Purine metabolism. Proteins placed by automatic annotation (unreviewed entries).

Sub-pathway: XMP from IMP
Step 1 of 1: IMP dehydrogenase (EC 1.1.1.205). Genes: guaB (H9L22_09030, A0A7H0HAI3)
  IMP + NAD(+) + H2O = XMP + NADH + H(+) [RHEA:11708]
